A KEGG organism pathway
Organism: Pectobacterium polonicum (Prokaryotes > Bacteria > Enterobacteria > Pectobacterium)
Genes are placed on KEGG's reference pathway by orthology. The organism may not use every step.
Only part of this genome's gene assignments is listed here.

Reactions
3-Hydroxyanthranilate => Cinnavalininate. 2 3-Hydroxyanthranilate + 4 Oxygen <=> Cinnavalininate + 2 Superoxide + 2 Hydrogen peroxide + 2 H+ (R02670, EC 1.11.1.21). Catalysed by catalase-peroxidase: katG (LW347_12205).
2-Oxoadipate => Glutaryl-CoA. 2-Oxoadipate + CoA + NAD+ <=> Glutaryl-CoA + CO2 + NADH + H+ (R01933, EC 1.2.1.-). Catalysed by dihydrolipoyl dehydrogenase: lpdA (LW347_18110); 2-oxoglutarate dehydrogenase E2 component (dihydrolipoamide succinyltransferase): odhB (LW347_06815).
Crotonoyl-CoA => (S)-3-Hydroxybutanoyl-CoA. (S)-3-Hydroxybutanoyl-CoA <=> Crotonoyl-CoA + H2O (R03026, EC 4.2.1.17). Catalysed by 3-hydroxyacyl-CoA dehydrogenase / enoyl-CoA hydratase / 3-hydroxybutyryl-CoA epimerase: fadJ (LW347_14430); 3-hydroxyacyl-CoA dehydrogenase / enoyl-CoA hydratase / 3-hydroxybutyryl-CoA epimerase / enoyl-CoA isomerase: fadB (LW347_01220).
(S)-3-Hydroxybutanoyl-CoA => Acetoacetyl-CoA. (S)-3-Hydroxybutanoyl-CoA + NAD+ <=> Acetoacetyl-CoA + NADH + H+ (R01975, EC 1.1.1.35). Catalysed by 3-hydroxyacyl-CoA dehydrogenase / enoyl-CoA hydratase / 3-hydroxybutyryl-CoA epimerase: fadJ; 3-hydroxyacyl-CoA dehydrogenase / enoyl-CoA hydratase / 3-hydroxybutyryl-CoA epimerase / enoyl-CoA isomerase: fadB.
Acetoacetyl-CoA => Acetyl-CoA. 2 Acetyl-CoA <=> CoA + Acetoacetyl-CoA (R00238, EC 2.3.1.9). Catalysed by acetyl-CoA C-acetyltransferase: LW347_06405.

The pathway described above: Tryptophan metabolism - Pectobacterium polonicum
KEGG pathway ppoo00380
Class: Metabolism > Amino acid metabolism
